D-tagatose 6-phosphate degradation in Thermoanaerobacterium aotearoense SCUT27

Class: Carbohydrate metabolism. Proteins placed by automatic annotation (unreviewed entries).

Sub-pathway: D-glyceraldehyde 3-phosphate and glycerone phosphate from D-tagatose 6-phosphate
Step 1 of 2: tagatose-6-phosphate kinase (EC 2.7.1.144). Genes: V518_0377 (W9EBF8)
  D-tagatofuranose 6-phosphate + ATP = D-tagatofuranose 1,6-bisphosphate + ADP + H(+) [RHEA:12420]
